# Phytohormones > auxin

Organism: Arabidopsis thaliana
Source: MapMan bin assignment (Mercator4 X4, Ensembl Plants 39)

Phytohormones > auxin > synthesis (15):
YUC6, TAA1, YUC4, AMI1, YUC5, YUC7, YUC2, YUC10, YUC9, TAR1, YUC11, TAR2, YUC1, AT1G34040, AT1G34060

Phytohormones > auxin > perception and signal transduction (12):
AFB2, AFB3, AFB4, AFB5, GRH1, IAA18, PAP1, TPL, TPR1, TPR2, TPR3, WSIP2

Phytohormones > auxin > conjugation and degradation (5):
AT1G14120, AT1G14130, BRU6, GH3.4, MES17

Phytohormones > auxin > transport (15):
AT1G76530, PIN6, EIR1, BIG, AT1G76520, AT1G20925, AT5G01990, PID2, PID, AT5G65980, PIN7, PIN5, PIN4, PIN8, AT2G17500

Identifier: 11.2
Parent bin: Phytohormones
Child terms with annotated genes: Phytohormones > auxin > synthesis (15); Phytohormones > auxin > perception and signal transduction (12); Phytohormones > auxin > conjugation and degradation (5); Phytohormones > auxin > transport (15)
